Organism: Dasyornis broadbenti. Proteins placed by automatic annotation (unreviewed entries).

Member: glutathione gamma-glutamate hydrolase (EC 3.4.19.13); gamma-glutamyltransferase (EC 2.3.2.2). Genes: Ggt1 (DASBRO_R03715, A0A7K6I600)
  an S-substituted glutathione + H2O = an S-substituted L-cysteinylglycine + L-glutamate [RHEA:59468]
  glutathione + H2O = L-cysteinylglycine + L-glutamate [RHEA:28807]
  an N-terminal (5-L-glutamyl)-[peptide] + an alpha-amino acid = 5-L-glutamyl amino acid + an N-terminal L-alpha-aminoacyl-[peptide] [RHEA:23904]
Other members. Genes: Ggt5 (DASBRO_R08168, A0A7K6I5D1)

Pathway: glutathione metabolism (sulfur metabolism) in Dasyornis broadbenti.
